# Protein homeostasis > autophagy > phagophore expansion > ATG8-binding cargo receptor activities > cargo receptor protein (NBR1)

Organism: Secale cereale
Source: MapMan bin assignment (PLAZA 5.0)

Genes assigned to this bin (3):
- GWHGASIY009324
- GWHGASIY009326
- GWHGASIY031821

Identifier: 19.3.3.1.2
Parent bin: Protein homeostasis > autophagy > phagophore expansion > ATG8-binding cargo receptor activities
